Protoheme biosynthesis in Photorhabdus cinerea

Class: Porphyrin-containing compound metabolism. Proteins placed by automatic annotation (unreviewed entries).

Sub-pathway: protoheme from protoporphyrin-IX
Step 1 of 1: protoporphyrin ferrochelatase (EC 4.98.1.1); coproporphyrin ferrochelatase (EC 4.99.1.9). Genes: hemH (C5469_10585, A0A7X5THU5)
  heme b + 2 H(+) = protoporphyrin IX + Fe(2+) [RHEA:22584]
  Fe-coproporphyrin III + 2 H(+) = coproporphyrin III + Fe(2+) [RHEA:49572]

Not placed at a step:
Other members. Genes: C5469_08930 (A0A7X5THV7)
